Organism: Microbacterium mangrovi. Proteins placed by automatic annotation (unreviewed entries).

Member: phosphoenolpyruvate guanylyltransferase (EC 2.7.7.105). Genes: fbiD (LK09_00190, A0A0B2A947)
  phosphoenolpyruvate + GTP + H(+) = enolpyruvoyl-2-diphospho-5'-guanosine + diphosphate [RHEA:30519]

Pathway: coenzyme F420 biosynthesis (cofactor biosynthesis) in Microbacterium mangrovi.
